Organism: Brassica napus
Source: MapMan bin assignment (PLAZA 5.0)

Genes assigned to this bin (6):
A01p33120, A03p42500, A05p26910, C01p42350, C03p52060, C05p41520

MapMan bin: Protein translocation > peroxisome > importomer translocation system > receptor monoubiquitination system > membrane anchor component Pex22
Identifier: 23.4.1.3.3
Parent bin: Protein translocation > peroxisome > importomer translocation system > receptor monoubiquitination system
